Biotin biosynthesis in Aliidiomarina sanyensis

Class: Cofactor biosynthesis. Proteins placed by automatic annotation (unreviewed entries).

Sub-pathway: 7,8-diaminononanoate from 8-amino-7-oxononanoate (SAM route)
Step 1 of 1: adenosylmethionine--8-amino-7-oxononanoate transaminase (EC 2.6.1.62). Genes: bioA (CWE11_01590, A0A432WRW4)
  (8S)-8-amino-7-oxononanoate + S-adenosyl-L-methionine = S-adenosyl-4-methylsulfanyl-2-oxobutanoate + (7R,8S)-7,8-diammoniononanoate [RHEA:16861]

Sub-pathway: biotin from 7,8-diaminononanoate
Step 1 of 2: dethiobiotin synthase (EC 6.3.3.3). Genes: bioD (CWE11_01570, A0A432WS11)
  (7R,8S)-7,8-diammoniononanoate + CO2 + ATP = (4R,5S)-dethiobiotin + ADP + phosphate + 3 H(+) [RHEA:15805]
Step 2 of 2: biotin synthase (EC 2.8.1.6). Genes: bioB (CWE11_01585, A0A432WRU9)
  (4R,5S)-dethiobiotin + (sulfur carrier)-SH + 2 reduced [2Fe-2S]-[ferredoxin] + 2 S-adenosyl-L-methionine = (sulfur carrier)-H + biotin + 2 5'-deoxyadenosine + 2 L-methionine + 2 oxidized [2Fe-2S]-[ferredoxin] [RHEA:22060]

Not placed at a step:
Member: pimeloyl-[acyl-carrier protein] methyl ester esterase (EC 3.1.1.85). Genes: bioH (CWE11_02585, A0A432WPD9)
  6-carboxyhexanoyl-[ACP] methyl ester + H2O = 6-carboxyhexanoyl-[ACP] + methanol + H(+) [RHEA:42700]
